Purine catabolism in Eggerthella lenta 19C
Subsystem of AGORA2 Eggerthella lenta 19C, a genome-scale metabolic model of Eggerthella lenta 19C, version 2.01. It holds 12 reactions and 22 genes.

1. 5aizc decarboxylase, EC 4.1.1.21
   5-amino-1-(5-phospho-D-ribosyl)imidazole-4-carboxylate + H+ -> 5-amino-1-(5-phospho-D-ribosyl)imidazole + CO2  (cytosol)
   Genes: (unknown gene and (Eggerthella_lenta_19C.CDS.1649 or Eggerthella_lenta_19C.CDS.1649_CDS)) or (Eggerthella_lenta_19C.CDS.1649 or Eggerthella_lenta_19C.CDS.1649_CDS)

2. 5-Hydroxyisourate amidohydrolase
   5-Hydroxyisourate + H2O <-> 5-Hydroxy-2-oxo-4-ureido-2,5-dihydro-1H-imidazole-5-carboxylate + H+  (cytosol)
   Genes: Eggerthella_lenta_19C.CDS.153_CDS or Eggerthella_lenta_19C.CDS.153

3. adenosine hydrolase, EC 3.2.2.8
   Adenosine + H2O -> Adenine + D-ribose  (cytosol)
   Genes: Eggerthella_lenta_19C.CDS.2052_CDS or Eggerthella_lenta_19C.CDS.2536 or Eggerthella_lenta_19C.CDS.2052 or Eggerthella_lenta_19C.CDS.777 or Eggerthella_lenta_19C.CDS.2536_CDS or Eggerthella_lenta_19C.CDS.777_CDS

4. Purine-Nucleoside Phosphorylase (Deoxyadenosine), EC 2.4.2.1
   2-deoxyadenosine + phosphate <-> 2-Deoxy-D-ribose 1-phosphate + Adenine  (cytosol)
   Genes: Eggerthella_lenta_19C.CDS.2880_CDS or Eggerthella_lenta_19C.CDS.2880

5. Purine-Nucleoside Phosphorylase (Deoxyguanosine), EC 2.4.2.1, 2.4.2.4
   Deoxyguanosine + phosphate <-> 2-Deoxy-D-ribose 1-phosphate + Guanine  (cytosol)
   Genes: Eggerthella_lenta_19C.CDS.2880_CDS or Eggerthella_lenta_19C.CDS.2880

6. Purine-Nucleoside Phosphorylase (Deoxyinosine), EC 2.4.2.1, 2.4.2.4
   Deoxyinosine + phosphate <-> 2-Deoxy-D-ribose 1-phosphate + Hypoxanthine  (cytosol)
   Genes: Eggerthella_lenta_19C.CDS.2880_CDS or Eggerthella_lenta_19C.CDS.2880

7. Purine-Nucleoside Phosphorylase (Inosine), EC 2.4.2.1, 2.4.2.15
   Inosine + phosphate <-> Hypoxanthine + alpha-D-Ribose 1-phosphate  (cytosol)
   Genes: Eggerthella_lenta_19C.CDS.2880_CDS or Eggerthella_lenta_19C.CDS.2880

8. Purine-Nucleoside Phosphorylase (Guanosine), EC 2.4.2.1, 2.4.2.15
   Guanosine + phosphate <-> Guanine + alpha-D-Ribose 1-phosphate  (cytosol)
   Genes: Eggerthella_lenta_19C.CDS.2880_CDS or Eggerthella_lenta_19C.CDS.2880

9. 5-Nucleotidase (IMP), EC 3.1.3.5, 3.1.3.99
   H2O + IMP -> Inosine + phosphate  (cytosol)
   Genes: Eggerthella_lenta_19C.CDS.2339_CDS or Eggerthella_lenta_19C.CDS.2339

10. 5-Ureido-4-imidazole carboxylate hydrolase
   5-Ureido-4-imidazole carboxylate + H2O + 2 H+ <-> 4-Amino-5-imidazolecarboxylic acid + CO2 + Ammonium  (cytosol)
   Genes: Eggerthella_lenta_19C.CDS.1320_CDS or Eggerthella_lenta_19C.CDS.1320 or Eggerthella_lenta_19C.CDS.1330 or Eggerthella_lenta_19C.CDS.1330_CDS

11. Ureidoglycine aminohydrolase, EC 3.5.3.26
   H2O + Ureidoglycine <-> Ammonium + (-)-Ureidoglycolate  (cytosol)
   Genes: Eggerthella_lenta_19C.CDS.1330_CDS or Eggerthella_lenta_19C.CDS.1320_CDS or Eggerthella_lenta_19C.CDS.1330 or Eggerthella_lenta_19C.CDS.1320

12. xanthine phosphoribosyltransferase, EC 2.4.2.22, 2.4.2.8
   5-Phospho-alpha-D-ribose 1-diphosphate + Xanthine -> Diphosphate + Xanthosine 5-phosphate  (cytosol)
   Genes: (Eggerthella_lenta_19C.CDS.2404 or Eggerthella_lenta_19C.CDS.2404_CDS) or (Eggerthella_lenta_19C.CDS.2620 or Eggerthella_lenta_19C.CDS.2620_CDS)

Genes: Eggerthella_lenta_19C.CDS.1649, Eggerthella_lenta_19C.CDS.1649_CDS, Eggerthella_lenta_19C.CDS.153_CDS, Eggerthella_lenta_19C.CDS.153, Eggerthella_lenta_19C.CDS.2052_CDS, Eggerthella_lenta_19C.CDS.2536, Eggerthella_lenta_19C.CDS.2052, Eggerthella_lenta_19C.CDS.777, Eggerthella_lenta_19C.CDS.2536_CDS, Eggerthella_lenta_19C.CDS.777_CDS, Eggerthella_lenta_19C.CDS.2339_CDS, Eggerthella_lenta_19C.CDS.2339, Eggerthella_lenta_19C.CDS.2880_CDS, Eggerthella_lenta_19C.CDS.2880, Eggerthella_lenta_19C.CDS.1320_CDS, Eggerthella_lenta_19C.CDS.1320, Eggerthella_lenta_19C.CDS.1330, Eggerthella_lenta_19C.CDS.1330_CDS, Eggerthella_lenta_19C.CDS.2404, Eggerthella_lenta_19C.CDS.2404_CDS, Eggerthella_lenta_19C.CDS.2620, Eggerthella_lenta_19C.CDS.2620_CDS